CDP-diacylglycerol biosynthesis in Thiorhodovibrio frisius

Class: Phospholipid metabolism. Proteins placed by automatic annotation (unreviewed entries).

Sub-pathway: CDP-diacylglycerol from sn-glycerol 3-phosphate
Step 3 of 3: phosphatidate cytidylyltransferase (EC 2.7.7.41). Genes: Thi970DRAFT_03550 (H8Z807)
  a 1,2-diacyl-sn-glycero-3-phosphate + CTP + H(+) = a CDP-1,2-diacyl-sn-glycerol + diphosphate [RHEA:16229]
